Organism: Alkalihalophilus pseudofirmus OF4, genome GCF_000005825.2 (Bacilli); 7 of 8 orthologous groups of one pathway present.

- PlsC, 1-acyl-sn-glycerol-3-phosphate acyltransferase (COG0204; EC 2.3.1.51): BPOF4_RS06670 (WP_012958326.1, 241 aa), BPOF4_RS07405 (WP_012958477.1, 201 aa)
- CdsA, CDP-diglyceride synthetase (COG0575; EC 2.7.7.41): BPOF4_RS11550 (WP_012959356.1, 265 aa)
- Cls, Phosphatidylserine/phosphatidylglycerophosphate/cardiolipin synthase (COG1502; EC 2.7.8.8): BPOF4_RS13460 (WP_012959725.1, 503 aa), BPOF4_RS14710 (WP_012959984.1, 469 aa), BPOF4_RS18330 (WP_012960745.1, 398 aa)
- Psd, Phosphatidylserine decarboxylase (COG0688; EC 4.1.1.65): BPOF4_RS02010 (WP_012957383.1, 260 aa)
- PgsA, Phosphatidylglycerophosphate synthase (COG0558; EC 2.7.8.5): BPOF4_RS11370 (WP_012959320.1, 192 aa)
- PgpA, Phosphatidylglycerophosphatase A (COG1267; EC 3.1.3.27): BPOF4_RS06210 (WP_012958230.1, 183 aa), BPOF4_RS16320 (WP_012960317.1, 168 aa)
- PgpB, Membrane-associated phospholipid phosphatase (COG0671; EC 3.1.3.27): BPOF4_RS05210 (WP_012958032.1, 219 aa), BPOF4_RS15610 (WP_012960164.1, 176 aa), BPOF4_RS21130 (WP_012958001.1, 214 aa)
Not found in this genome: PlsB (COG2937)

Pathway or system: Phospholipid biosynthesis.
